A KEGG organism pathway
Organism: Thermoactinomyces vulgaris (Prokaryotes > Bacteria > Bacilli > Thermoactinomyces)
Genes are placed on KEGG's reference pathway by orthology. The organism may not use every step.

## Reaction sequence 1
(1) Propanoyl-CoA => (S)-Methylmalonyl-CoA. ATP + Propanoyl-CoA + HCO3- <=> ADP + Orthophosphate + (S)-Methylmalonyl-CoA (R01859, EC 6.4.1.3). Catalysed by propionyl-CoA carboxylase beta subunit: AB849_012355.
(2) (S)-Methylmalonyl-CoA <=> (R)-Methylmalonyl-CoA. (R)-Methylmalonyl-CoA <=> (S)-Methylmalonyl-CoA (R02765, EC 5.1.99.1). Catalysed by methylmalonyl-CoA/ethylmalonyl-CoA epimerase: mce (AB849_012360).
(3) (R)-Methylmalonyl-CoA <=> Succinyl-CoA (R00833, EC 5.4.99.2). Catalysed by methylmalonyl-CoA mutase, N-terminal domain: AB849_012370; methylmalonyl-CoA mutase, C-terminal domain: AB849_012365.

## Further reactions
Propanoyl-CoA <=> Propenoyl-CoA. Electron-transferring flavoprotein + Propanoyl-CoA <=> Reduced electron-transferring flavoprotein + Propenoyl-CoA (R04432, EC 1.3.8.1). Catalysed by butyryl-CoA dehydrogenase: AB849_005190.
Propenoyl-CoA <=> 3-Hydroxypropionyl-CoA. 3-Hydroxypropionyl-CoA <=> Propenoyl-CoA + H2O (R03045, EC 4.2.1.17). Catalysed by enoyl-CoA hydratase: AB849_007140.
3-Oxopropanoate => Acetyl-CoA. 3-Oxopropanoate + CoA + NAD+ <=> Acetyl-CoA + CO2 + NADH + H+ (R00705, EC 1.2.1.18, 1.2.1.27). Catalysed by malonate-semialdehyde dehydrogenase (acetylating) / methylmalonate-semialdehyde dehydrogenase: AB849_001085.
3-Oxopropanoate => Acetyl-CoA. 3-Oxopropanoate + CoA + NADP+ <=> Acetyl-CoA + CO2 + NADPH + H+ (R00706, EC 1.2.1.18). Catalysed by malonate-semialdehyde dehydrogenase (acetylating) / methylmalonate-semialdehyde dehydrogenase: AB849_001085.
Oxaloacetate + Propanoyl-CoA <=> 2-Methylcitrate. 2-Methylcitrate + CoA <=> Propanoyl-CoA + Oxaloacetate + H2O (R00931, EC 2.3.3.5). Catalysed by 2-methylcitrate synthase: citZ (AB849_001195).
(Z)-But-2-ene-1,2,3-tricarboxylate <=> (2S,3R)-3-Hydroxybutane-1,2,3-tricarboxylate. (2S,3R)-3-Hydroxybutane-1,2,3-tricarboxylate <=> (Z)-But-2-ene-1,2,3-tricarboxylate + H2O (R04425, EC 4.2.1.99). Catalysed by aconitate hydratase A / 2-methylisocitrate dehydratase: acnA (AB849_007065).
(2S,3R)-3-Hydroxybutane-1,2,3-tricarboxylate <=> Succinate. (2S,3R)-3-Hydroxybutane-1,2,3-tricarboxylate <=> Pyruvate + Succinate (R00409, EC 4.1.3.30). Catalysed by isocitrate/methylisocitrate lyase: aceA (AB849_002550).
Propanoyl-CoA <=> Propionyladenylate. Propionyladenylate + CoA <=> AMP + Propanoyl-CoA (R00926, EC 6.2.1.1). Catalysed by acetyl-CoA synthetase: AB849_007120, acsA (AB849_007700), AB849_008100.
Propionyladenylate <=> Propanoate. ATP + Propanoate <=> Diphosphate + Propionyladenylate (R01354, EC 6.2.1.1). Catalysed by acetyl-CoA synthetase: AB849_007120, acsA, AB849_008100.
Thiamin diphosphate + 2-Oxobutanoate => 2-(alpha-Hydroxypropyl)thiamine diphosphate. 2-Oxobutanoate + Thiamin diphosphate <=> 2-(alpha-Hydroxypropyl)thiamine diphosphate + CO2 (R10996, EC 1.2.4.4). Catalysed by 2-oxoisovalerate dehydrogenase E1 component subunit alpha: pdhA (AB849_007150), AB849_012385; 2-oxoisovalerate dehydrogenase E1 component subunit beta: AB849_007155, AB849_012380.
2-(alpha-Hydroxypropyl)thiamine diphosphate + Enzyme N6-(lipoyl)lysine <=> Enzyme N6-(S-propyldihydrolipoyl)lysine + Thiamin diphosphate (R10997, EC 1.2.4.4). Catalysed by 2-oxoisovalerate dehydrogenase E1 component subunit alpha: pdhA, AB849_012385; 2-oxoisovalerate dehydrogenase E1 component subunit beta: AB849_007155, AB849_012380.
Enzyme N6-(S-propyldihydrolipoyl)lysine => Enzyme N6-(dihydrolipoyl)lysine + Propanoyl-CoA. Propanoyl-CoA + Enzyme N6-(dihydrolipoyl)lysine <=> CoA + Enzyme N6-(S-propyldihydrolipoyl)lysine (R10998, EC 2.3.1.168). Catalysed by 2-oxoisovalerate dehydrogenase E2 component (dihydrolipoyl transacylase): AB849_007160, AB849_012375.
Enzyme N6-(dihydrolipoyl)lysine => Enzyme N6-(lipoyl)lysine. Enzyme N6-(dihydrolipoyl)lysine + NAD+ <=> Enzyme N6-(lipoyl)lysine + NADH + H+ (R07618, EC 1.8.1.4). Catalysed by dihydrolipoyl dehydrogenase: lpdA (AB849_006985), lpdA (AB849_012390).
Propanoate <=> Propanoyl phosphate. ATP + Propanoate <=> ADP + Propanoyl phosphate (R01353, EC 2.7.2.1). Catalysed by acetate kinase: AB849_011605.
Propenoyl-CoA => Propanoyl-CoA. Propanoyl-CoA + NADP+ <=> Propenoyl-CoA + NADPH + H+ (R00919, EC 1.3.1.-). Catalysed by acrylyl-CoA reductase (NADPH): AB849_011455.
Acetyl-CoA => Malonyl-CoA. ATP + Acetyl-CoA + HCO3- <=> ADP + Orthophosphate + Malonyl-CoA (R00742, EC 6.4.1.2). Catalysed by acetyl-CoA carboxylase, biotin carboxylase subunit: AB849_009405, accC (AB849_012535); acetyl-CoA carboxylase carboxyl transferase subunit alpha: AB849_001225; acetyl-CoA carboxylase carboxyl transferase subunit beta: AB849_001230; acetyl-CoA carboxylase biotin carboxyl carrier protein: AB849_009410, accB (AB849_012540).
(S)-Methylmalonate semialdehyde => Propanoyl-CoA. (S)-Methylmalonate semialdehyde + CoA + NAD+ <=> Propanoyl-CoA + CO2 + NADH + H+ (R00935, EC 1.2.1.27). Catalysed by malonate-semialdehyde dehydrogenase (acetylating) / methylmalonate-semialdehyde dehydrogenase: AB849_001085.
Succinate <=> Succinyl-CoA. ATP + Succinate + CoA <=> ADP + Orthophosphate + Succinyl-CoA (R00405, EC 6.2.1.5). Catalysed by succinyl-CoA synthetase alpha subunit: sucD (AB849_010130); succinyl-CoA synthetase beta subunit: AB849_010125.
2-Hydroxybutanoic acid <=> 2-Oxobutanoate. 2-Hydroxybutanoic acid + NAD+ <=> 2-Oxobutanoate + NADH + H+ (R01000, EC 1.1.1.27). Catalysed by L-lactate dehydrogenase: AB849_006125.
(S)-Lactaldehyde <=> Methylglyoxal. (S)-Lactaldehyde + NADP+ <=> Methylglyoxal + NADPH + H+ (R02260, EC 1.1.1.283). Catalysed by methylglyoxal/glyoxal reductase: AB849_008555.

The pathway described above: Propanoate metabolism - Thermoactinomyces vulgaris
KEGG pathway tvu00640
Class: Metabolism > Carbohydrate metabolism
